Organism: Zavarzinia aquatilis. Proteins placed by automatic annotation (unreviewed entries).

Member: 6-carboxytetrahydropterin synthase (EC 4.1.2.50). Genes: DKG74_09710 (A0A317EG44)
  7,8-dihydroneopterin 3'-triphosphate + H2O = 6-carboxy-5,6,7,8-tetrahydropterin + triphosphate + acetaldehyde + 2 H(+) [RHEA:27966]
Member: 7-carboxy-7-deazaguanine synthase (EC 4.3.99.3). Genes: queE (DKG74_09700, A0A317ECD5)
  6-carboxy-5,6,7,8-tetrahydropterin + H(+) = 7-carboxy-7-carbaguanine + NH4(+) [RHEA:27974]
Member: 7-cyano-7-deazaguanine synthase (EC 6.3.4.20). Genes: queC (DKG74_09705, A0A317ECN1)
  7-carboxy-7-carbaguanine + NH4(+) + 2 ATP = 7-cyano-7-carbaguanine + 2 AMP + 2 diphosphate + 2 H(+) [RHEA:27982]

Pathway: 7-cyano-7-deazaguanine biosynthesis (purine metabolism) in Zavarzinia aquatilis.
